A KEGG organism pathway
Organism: Peromyscus leucopus (white-footed mouse) (Eukaryotes > Animals > Mammals > Rodents)
The steps and any description are KEGG's general ones. This genome's genes are matched to them by orthology.

[Interactions and regulation (reference wiring, genes placed by orthology)]
* Pth activates Pth1r.
* Pth1r activates 114682025 [GNAS]/114682029 [GNAS].
* 114682025 [GNAS]/114682029 [GNAS] activates Adcy6/Adcy9.
* Adcy6/Adcy9 activates 3',5'-Cyclic AMP.
* 3',5'-Cyclic AMP activates Prkaca/Prkacb.
* Prkaca/Prkacb activates Trpv5 by phosphorylation.
* Calcitriol binds Vdr.
* Vdr induces expression of Trpv5, Calb1 and Slc8a2/Slc8a1/Slc8a3.
* Estradiol-17beta binds Esr1.
* Esr1 induces expression of Trpv5, Calb1, Atp2b2 group (Atp2b2, Atp2b4, Atp2b1, Atp2b3, 114702318 [ATP2B]) and Slc8a2/Slc8a1/Slc8a3.
* Rab11a binds Trpv5.
* Trpv5 binds Rab11a.
* Kl activates Atp1a3 group (Atp1a3, Atp1a2, Atp1a1, Atp1b1, Atp1b3, Atp1b2, Atp1b4, 114690694 [ATP1A], 114691201 [FXYD2]).
* Atp1a3 group indirectly activates Slc8a2/Slc8a1/Slc8a3.
* Klk1/114684353 [KLK1_2] activates Bdkrb2.
* Bdkrb2 activates 114696911 [GNAQ].
* 114696911 [GNAQ] activates Plcb3 group (Plcb3, Plcb4, Plcb1, Plcb2).
* Plcb3 group activates Diacylglycerol.
* Diacylglycerol activates Prkca/Prkcb/Prkcg.
* Prkca/Prkcb/Prkcg activates Trpv5 by phosphorylation.
* Kl activates Trpv5.
* Calcium cation binds Calb1.
* Calcium cation dissociates from Calb1.

[Genes]
* Klk1 (114684323): kallikrein-1 [K01325; EC 3.4.21.35]
* 114684353: prostate-specific antigen-like [K01325; EC 3.4.21.35]
* Dnm3 (114689964): dynamin-3 isoform X1 [K01528; EC 3.6.5.5]
* Dnm1 (114703797): dynamin-1 isoform X1 [K01528; EC 3.6.5.5]
* 114691201: sodium/potassium-transporting ATPase subunit gamma isoform X1 [K01538]
* Atp1a3 (114685348): sodium/potassium-transporting ATPase subunit alpha-3 isoform X1 [K01539; EC 7.2.2.13]
* Atp1a2 (114690690): sodium/potassium-transporting ATPase subunit alpha-2 [K01539; EC 7.2.2.13]
* 114690694: sodium/potassium-transporting ATPase subunit alpha-4 [K01539; EC 7.2.2.13]
* Atp1a1 (114698572): sodium/potassium-transporting ATPase subunit alpha-1 [K01539; EC 7.2.2.13]
* Atp1b1 (114689941): sodium/potassium-transporting ATPase subunit beta-1 [K01540]
* Atp1b3 (114690974): sodium/potassium-transporting ATPase subunit beta-3 [K01540]
* Atp1b2 (114693172): sodium/potassium-transporting ATPase subunit beta-2 [K01540]
* Atp1b4 (114709764): protein ATP1B4 isoform X1 [K01540]
* Prkca (114690439): protein kinase C alpha type [K02677; EC 2.7.11.13]
* Bdkrb2 (114701887): B2 bradykinin receptor [K03916]
* Prkaca (114684152): cAMP-dependent protein kinase catalytic subunit alpha isoform X1 [K04345; EC 2.7.11.11]
* Prkacb (114698264): cAMP-dependent protein kinase catalytic subunit beta isoform X1 [K04345; EC 2.7.11.11]
* Pth1r (114705245): parathyroid hormone receptor 1 [K04585]
* 114682025: neuroendocrine secretory protein 55-like [K04632]
* 114682029: guanine nucleotide-binding protein G(s) subunit alpha isoform X1 [K04632]
* 114696911: guanine nucleotide-binding protein G(q) subunit alpha [K04634]
* Clta (114710579): clathrin light chain A isoform X1 [K04644]
* Cltb (114689461): clathrin light chain B isoform X1 [K04645]
* Cltc (114699278): clathrin heavy chain 1 isoform X1 [K04646]
* Trpv5 (114698001): transient receptor potential cation channel subfamily V member 5 [K04974]
* Pth (114697572): LOW QUALITY PROTEIN: parathyroid hormone [K05261]
* Slc8a2 (114681419): sodium/calcium exchanger 2 [K05849]
* Slc8a1 (114686117): LOW QUALITY PROTEIN: sodium/calcium exchanger 1 [K05849]
* Slc8a3 (114698733): LOW QUALITY PROTEIN: sodium/calcium exchanger 3 [K05849]
* Atp2b2 (114689622): plasma membrane calcium-transporting ATPase 2 isoform X1 [K05850; EC 7.2.2.10]
* Atp2b4 (114698097): LOW QUALITY PROTEIN: plasma membrane calcium-transporting ATPase 4 [K05850; EC 7.2.2.10]
* Atp2b1 (114701199): plasma membrane calcium-transporting ATPase 1 isoform X1 [K05850; EC 7.2.2.10]
* 114702318: P-type Ca2+ transporter type 2B [K05850; EC 7.2.2.10]
* Atp2b3 (114706243): plasma membrane calcium-transporting ATPase 3 isoform X2 [K05850; EC 7.2.2.10]
* Plcb3 (114680674): LOW QUALITY PROTEIN: 1-phosphatidylinositol 4,5-bisphosphate phosphodiesterase beta-3 [K05858; EC 3.1.4.11]
* Plcb4 (114703666): 1-phosphatidylinositol 4,5-bisphosphate phosphodiesterase beta-4 isoform X2 [K05858; EC 3.1.4.11]
* Plcb1 (114703672): 1-phosphatidylinositol 4,5-bisphosphate phosphodiesterase beta-1 isoform X1 [K05858; EC 3.1.4.11]
* Plcb2 (114705921): 1-phosphatidylinositol 4,5-bisphosphate phosphodiesterase beta-2 [K05858; EC 3.1.4.11]
* Rab11a (114691460): ras-related protein Rab-11A isoform X2 [K07904]
* Adcy6 (114708522): adenylate cyclase type 6 isoform X1 [K08046; EC 4.6.1.1]
* Adcy9 (114710615): adenylate cyclase type 9 isoform X1 [K08049; EC 4.6.1.1]
* Vdr (114708567): vitamin D3 receptor [K08539]
* Esr1 (114707480): estrogen receptor [K08550]
* Ap2a1 (114684332): AP-2 complex subunit alpha-1 isoform X1 [K11824]
* Ap2a2 (114693867): AP-2 complex subunit alpha-2 isoform X1 [K11824]
* Ap2b1 (114707711): AP-2 complex subunit beta isoform X1 [K11825]
* Ap2m1 (114683309): AP-2 complex subunit mu isoform X1 [K11826]
* Ap2s1 (114681438): AP-2 complex subunit sigma [K11827]
* Kl (114699166): LOW QUALITY PROTEIN: klotho [K14756; EC 3.2.1.31]
* Calb1 (114694597): calbindin [K14757]
* Prkcb (114692203): protein kinase C beta type isoform X1 [K19662; EC 2.7.11.13]
* Prkcg (114687523): protein kinase C gamma type [K19663; EC 2.7.11.13]
* Dnm2 (114695226): dynamin-2 isoform X1 [K23484; EC 3.6.5.5]

The pathway described above: Endocrine and other factor-regulated calcium reabsorption - Peromyscus leucopus (white-footed mouse)
KEGG pathway pleu04961
Class: Organismal Systems > Excretory system
